Organism: Ktedonobacterales bacterium, genome GCA_030167145.1 (Chloroflexota); 3 of 5 orthologous groups of one pathway present.

- XapA, Purine nucleoside phosphorylase (COG0005; EC 2.4.2.1): OJF49_000103 (WIG57359.1, 285 aa), OJF49_004747 (WIG61998.1, 294 aa)
- Apt, Adenine/guanine phosphoribosyltransferases (COG0503; EC 2.4.2.7): OJF49_001816 (WIG59069.1, 189 aa)
- HptA, Hypoxanthine-guanine phosphoribosyltransferase (COG0634; EC 2.4.2.8): OJF49_004449 (WIG61701.1, 185 aa)
Not found in this genome: DeoD (COG0813), Hpt1 (COG2236)

Pathway or system: Purine salvage.
